Pathway: Ubiquitin mediated proteolysis - Microplitis demolitor
KEGG pathway mdl04120
Organism: Microplitis demolitor (Eukaryotes > Animals > Insects > Hymenoptera)
Genes are placed on KEGG's reference pathway by orthology. The organism may not use every step.
Class: Genetic Information Processing > Folding, sorting and degradation

Protein ubiquitination plays an important role in eukaryotic cellular processes. It mainly functions as a signal for 26S proteasome dependent protein degradation. The addition of ubiquitin to proteins being degraded is performed by a reaction cascade consisting of three enzymes, named E1 (ubiquitin activating enzyme), E2 (ubiquitin conjugating enzyme), and E3 (ubiquitin ligase). Each E3 has specificity to its substrate, or proteins to be targeted by ubiquitination. Many E3s are discovered in eukaryotes and they are classified into four types: HECT type, U-box type, single RING-finger type, and multi-subunit RING-finger type. Multi-subunit RING-finger E3s are exemplified by cullin-Rbx E3s and APC/C. They consist of a RING-finger-containing subunit (RBX1 or RBX2) that functions to bind E2s, a scaffold-like cullin molecule, adaptor proteins, and a target recognizing subunit that binds substrates.

Genes
- Ubi-p63E (103574248): polyubiquitin-A [K08770]
- RpL40 (103570136): ubiquitin-60S ribosomal protein L40 [K02927]
- RpS27A (103568958): ubiquitin-40S ribosomal protein S27a [K02977]
- 106693263: ubiquitin-40S ribosomal protein S27a [K02977]
- Uba1 (103575155): ubiquitin-like modifier-activating enzyme 1 [K03178; EC 6.2.1.45]
- Aos1 (103576579): SUMO-activating enzyme subunit 1 [K10684; EC 6.2.1.45]
- Uba2 (103580993): SUMO-activating enzyme subunit 2 [K10685; EC 6.2.1.45]
- Uba3 (103572349): NEDD8-activating enzyme E1 catalytic subunit [K10686; EC 6.2.1.64]
- 106693822: NEDD8-activating enzyme E1 catalytic subunit-like [K10686; EC 6.2.1.64]
- Ubc6 (103573911): ubiquitin-conjugating enzyme E2-17 kDa isoform X2 [K10573; EC 2.3.2.23]
- vih (103572287): ubiquitin-conjugating enzyme E2 [K06688; EC 2.3.2.23]
